L-threonine degradation via oxydo-reductase pathway in Streptomyces uncialis

Class: Amino-acid degradation. Proteins placed by automatic annotation (unreviewed entries).

Sub-pathway: glycine from L-threonine
Step 1 of 2: L-threonine 3-dehydrogenase (EC 1.1.1.103). Genes: tdh (AB852_00895, A0A1Q4VCA5)
  L-threonine + NAD(+) = (2S)-2-amino-3-oxobutanoate + NADH + H(+) [RHEA:13161]
Step 2 of 2: glycine C-acetyltransferase (EC 2.3.1.29). Genes: kbl (AB852_00900, A0A1Q4VC95)
  glycine + acetyl-CoA = (2S)-2-amino-3-oxobutanoate + CoA [RHEA:20736]
